Organism: Saccharopolyspora shandongensis. Proteins placed by automatic annotation (unreviewed entries).

Sub-pathway: CO(2) and NH(3) from urea (urease route)
Step 1 of 1: urease (EC 3.5.1.5). Genes: SAMN05216215_102341 (A0A1H3IM81), ureC (SAMN05216215_102340, A0A1H3IMQ5), ureB (SAMN05216215_103679, A0A1H3N3F0), ureC (SAMN05216215_103678, A0A1H3N3Q4)
  urea + 2 H2O + H(+) = hydrogencarbonate + 2 NH4(+) [RHEA:20557]

Pathway: urea degradation (nitrogen metabolism) in Saccharopolyspora shandongensis.
